Tyrosine, Tryptophan, and Phenylalanine Metabolism in Geminocystis herdmanii PCC 6308
Subsystem of EMBL GEMs Geminocystis herdmanii PCC 6308, a genome-scale metabolic model of Geminocystis herdmanii PCC 6308. It holds 18 reactions and 22 genes.
The model file names no subsystems; reactions are grouped by the subsystem or pathway that their identifiers have in BiGG, VMH, KEGG or MetaCyc, so a group may be only a fragment of its pathway.

1. 3-deoxy-D-arabino-heptulosonate 7-phosphate synthetase, EC 2.5.1.54
   D-Erythrose 4-phosphate + H2O + Phosphoenolpyruvate -> 2-Dehydro-3-deoxy-D-arabino-heptonate 7-phosphate + Phosphate  (cytosol)
   Genes: WP_017295231.1

2. 3-dehydroquinate synthase, EC 4.2.3.4
   2-Dehydro-3-deoxy-D-arabino-heptonate 7-phosphate -> 3-Dehydroquinate + Phosphate  (cytosol)
   Genes: WP_017293431.1

3. 3-dehydroquinate dehydratase, irreversible, EC 4.2.1.10
   3-Dehydroquinate -> 3-Dehydroshikimate + H2O  (cytosol)
   Genes: WP_017293516.1 or WP_017296119.1

4. Shikimate dehydrogenase, EC 1.1.1.282
   3-Dehydroshikimate + H+ + NADPH <-> NADP+ + Shikimate  (cytosol)
   Genes: WP_017294146.1

5. Shikimate kinase, EC 2.7.1.71
   ATP + Shikimate -> ADP + H+ + Shikimate 5-phosphate  (cytosol)
   Genes: WP_017294200.1

6. 3-phosphoshikimate 1-carboxyvinyltransferase, EC 2.5.1.19
   Phosphoenolpyruvate + Shikimate 5-phosphate <-> 5-O-(1-Carboxyvinyl)-3-phosphoshikimate + Phosphate  (cytosol)
   Genes: WP_017293428.1

7. Chorismate synthase, EC 4.2.3.5
   5-O-(1-Carboxyvinyl)-3-phosphoshikimate -> Chorismate + Phosphate  (cytosol)
   Genes: WP_017295377.1

8. Anthranilate synthase, EC 4.1.3.27
   Chorismate + L-Glutamine -> Anthranilate + L-Glutamate + H+ + Pyruvate  (cytosol)
   Genes: WP_026102143.1 or (WP_017295593.1 and WP_026102143.1)

9. Anthranilate phosphoribosyltransferase, EC 2.4.2.18
   Anthranilate + 5-Phospho-alpha-D-ribose 1-diphosphate -> Diphosphate + N-(5-Phospho-D-ribosyl)anthranilate  (cytosol)
   Genes: WP_017296058.1 or WP_026102143.1

10. Phosphoribosylanthranilate isomerase (irreversible), EC 5.3.1.24
   N-(5-Phospho-D-ribosyl)anthranilate -> 1-(2-Carboxyphenylamino)-1-deoxy-D-ribulose 5-phosphate  (cytosol)
   Genes: WP_017295532.1

11. Indole-3-glycerol-phosphate synthase, EC 4.1.1.48
   1-(2-Carboxyphenylamino)-1-deoxy-D-ribulose 5-phosphate + H+ -> C'-(3-Indolyl)-glycerol 3-phosphate + CO2 + H2O  (cytosol)
   Genes: WP_017293564.1

12. Tryptophan synthase (indoleglycerol phosphate), EC 4.2.1.20
   C'-(3-Indolyl)-glycerol 3-phosphate + L-Serine -> Glyceraldehyde 3-phosphate + H2O + L-Tryptophan  (cytosol)
   Genes: WP_017294291.1 and WP_017294526.1

13. Phenylalanine transaminase, EC 2.6.1.9
   2-Oxoglutarate + L-Phenylalanine <-> L-Glutamate + Phenylpyruvate  (cytosol)
   Genes: WP_017294148.1 or WP_017295754.1 or WP_017296284.1 or WP_026102170.1

14. Tyrosine transaminase, EC 2.6.1.1, 2.6.1.5, 2.6.1.57
   2-Oxoglutarate + L-Tyrosine <-> 3-(4-Hydroxyphenyl)pyruvate + L-Glutamate  (cytosol)
   Genes: WP_017294148.1 or WP_017295754.1 or WP_017296284.1 or WP_026102170.1

15. Chorismate mutase, EC 5.4.99.5
   Chorismate -> Prephenate  (cytosol)
   Genes: WP_017295198.1

16. Prephenate dehydrogenase, EC 1.3.1.12
   NAD+ + Prephenate -> 3-(4-Hydroxyphenyl)pyruvate + CO2 + NADH  (cytosol)
   Genes: WP_017294478.1

17. Prephenate dehydratase, EC 4.2.1.91
   H+ + Prephenate -> CO2 + H2O + Phenylpyruvate  (cytosol)
   Genes: WP_017295901.1

18. Indolepyruvate ferredoxin oxidoreductase
   CoA + Indolepyruvate + Ferredoxin (oxidized form 4:2) <-> CO2 + H+ + Ferredoxin (reduced form 4:2) + S-2-(indol-3-yl)acetyl-CoA  (cytosol)

Genes: WP_017296058.1, WP_026102143.1, WP_017295593.1, WP_017295198.1, WP_017295377.1, WP_017295231.1, WP_017293431.1, WP_017293516.1, WP_017296119.1, WP_017293564.1, WP_017294148.1, WP_017295754.1, WP_017296284.1, WP_026102170.1, WP_017294478.1, WP_017295901.1, WP_017295532.1, WP_017293428.1, WP_017294146.1, WP_017294200.1, WP_017294291.1, WP_017294526.1